Malonyl-CoA biosynthesis in Chloropsis cyanopogon

Class: Lipid metabolism. Proteins placed by automatic annotation (unreviewed entries).

Other members. Genes: Acac (CHLCYA_R04366, A0A852BKL1)
